Organism: Calamus simplicifolius
Source: MapMan bin assignment (PLAZA 5.0)

Genes assigned to this bin (3):
- CALSI_Maker00040593
- CALSI_Maker00050557
- CALSI_Maker00034385

MapMan bin: Secondary metabolism > terpenoids > mevalonate pathway > 3-hydroxy-3-methylglutaryl-CoA reductase
Identifier: 9.1.1.3
Parent bin: Secondary metabolism > terpenoids > mevalonate pathway
